# Solute transport > carrier-mediated transport > OPT family > oligopeptide transporter (OPT)

Organism: Petunia axillaris
Source: MapMan bin assignment (PLAZA 5.0)

Genes assigned to this bin (13):
Peaxi162Scf00827g00313, Peaxi162Scf00811g00333, Peaxi162Scf00328g00827, Peaxi162Scf00160g00917, Peaxi162Scf00442g00710, Peaxi162Scf00740g00330, Peaxi162Scf83420g00004, Peaxi162Scf00481g00027, Peaxi162Scf01241g00013, Peaxi162Scf00811g00317, Peaxi162Scf00635g00622, Peaxi162Scf00117g00321, Peaxi162Scf00016g03455

Identifier: 24.2.10.2
Parent bin: Solute transport > carrier-mediated transport > OPT family
